A KEGG organism pathway
Organism: Sphingopyxis granuli (Prokaryotes > Bacteria > Alphaproteobacteria > Sphingopyxis)
Derived from the reference map by orthology, which does not show that the pathway is active here.

[Reactions]
L-Asparagine => L-Aspartate. L-Asparagine + H2O <=> L-Aspartate + Ammonia (R00485, EC 3.5.1.1). Catalysed by L-asparaginase: aspG (SGRAN_3041); L-asparaginase / beta-aspartyl-peptidase: iaaA (SGRAN_3673).
3-Cyano-L-alanine => gamma-Glutamyl-beta-cyanoalanine. 3-Cyano-L-alanine + L-Glutamate <=> gamma-Glutamyl-beta-cyanoalanine + H2O (R03970, EC 2.3.2.2). Catalysed by gamma-glutamyltranspeptidase / glutathione hydrolase: ggt (SGRAN_0988), ggt2 (SGRAN_0989), ggt3 (SGRAN_1375), ggt4 (SGRAN_3405).
3-Aminopropiononitrile => gamma-Glutamyl-beta-aminopropiononitrile. 3-Aminopropiononitrile + L-Glutamate <=> gamma-Glutamyl-beta-aminopropiononitrile + H2O (R03971, EC 2.3.2.2). Catalysed by gamma-glutamyltranspeptidase / glutathione hydrolase: ggt, ggt2, ggt3, ggt4.
Dhurrin => (S)-4-Hydroxymandelonitrile. Dhurrin + H2O <=> (S)-4-Hydroxymandelonitrile + beta-D-Glucose (R10035, EC 3.2.1.21). Catalysed by beta-glucosidase: cbg-1 (SGRAN_1635); beta-glucosidase: SGRAN_4012.
Glycine <=> L-Serine. 5,10-Methylenetetrahydrofolate + Glycine + H2O <=> Tetrahydrofolate + L-Serine (R00945, EC 2.1.2.1). Catalysed by glycine hydroxymethyltransferase: glyA (SGRAN_2438).
Prunasin => Mandelonitrile. Prunasin + H2O <=> Mandelonitrile + D-Glucose (R02558, EC 3.2.1.21). Catalysed by beta-glucosidase: cbg-1; beta-glucosidase: SGRAN_4012.
Amygdalin => Prunasin. Prunasin + D-Glucose <=> Amygdalin + H2O (R02985, EC 3.2.1.21). Catalysed by beta-glucosidase: cbg-1; beta-glucosidase: SGRAN_4012.
Lotaustralin => (2R)-2-Hydroxy-2-methylbutanenitrile. Lotaustralin + H2O <=> (2R)-2-Hydroxy-2-methylbutanenitrile + beta-D-Glucose (R10039, EC 3.2.1.21). Catalysed by beta-glucosidase: cbg-1; beta-glucosidase: SGRAN_4012.
Linamarin => Acetone cyanohydrin. Linamarin + H2O <=> Acetone cyanohydrin + beta-D-Glucose (R10040, EC 3.2.1.21). Catalysed by beta-glucosidase: cbg-1; beta-glucosidase: SGRAN_4012.

The pathway described above: Cyanoamino acid metabolism - Sphingopyxis granuli
KEGG pathway sgi00460
Class: Metabolism > Metabolism of other amino acids
